Pathway: Purine metabolism - Winslowiella toletana
KEGG pathway eto00230
Organism: Winslowiella toletana (Prokaryotes > Bacteria > Enterobacteria > Winslowiella)
The steps and any description are KEGG's general ones. This genome's genes are matched to them by orthology.
Class: Metabolism > Nucleotide metabolism

[De novo purine biosynthesis, PRPP + glutamine => IMP (module M00048, complete in this genome)]
1) 5-Phospho-alpha-D-ribose 1-diphosphate + L-Glutamine => 5-Phosphoribosylamine. 5-Phosphoribosylamine + Diphosphate + L-Glutamate <=> L-Glutamine + 5-Phospho-alpha-D-ribose 1-diphosphate + H2O (R01072, EC 2.4.2.14). Catalysed by amidophosphoribosyltransferase: purF (RIN69_15670).
2) 5-Phosphoribosylamine => 5'-Phosphoribosylglycinamide. ATP + 5-Phosphoribosylamine + Glycine <=> ADP + Orthophosphate + 5'-Phosphoribosylglycinamide (R04144, EC 6.3.4.13). Catalysed by phosphoribosylamine---glycine ligase: purD (RIN69_20885).
3) 5'-Phosphoribosylglycinamide => 5'-Phosphoribosyl-N-formylglycinamide. 10-Formyltetrahydrofolate + 5'-Phosphoribosylglycinamide <=> Tetrahydrofolate + 5'-Phosphoribosyl-N-formylglycinamide (R04325, EC 2.1.2.2). Catalysed by phosphoribosylglycinamide formyltransferase 1: purN (RIN69_16565). Alternatively: Formate + ATP + 5'-Phosphoribosylglycinamide <=> ADP + Orthophosphate + 5'-Phosphoribosyl-N-formylglycinamide (R06974, EC 6.3.1.21). Catalysed by phosphoribosylglycinamide formyltransferase 2: purT (RIN69_13245).
4) 5'-Phosphoribosyl-N-formylglycinamide => 2-(Formamido)-N1-(5'-phosphoribosyl)acetamidine. ATP + 5'-Phosphoribosyl-N-formylglycinamide + L-Glutamine + H2O <=> ADP + Orthophosphate + 2-(Formamido)-N1-(5'-phosphoribosyl)acetamidine + L-Glutamate (R04463, EC 6.3.5.3). Catalysed by phosphoribosylformylglycinamidine synthase: purL (RIN69_16825).
5) 2-(Formamido)-N1-(5'-phosphoribosyl)acetamidine => Aminoimidazole ribotide. ATP + 2-(Formamido)-N1-(5'-phosphoribosyl)acetamidine <=> ADP + Orthophosphate + Aminoimidazole ribotide (R04208, EC 6.3.3.1). Catalysed by phosphoribosylformylglycinamidine cyclo-ligase: purM (RIN69_16560).
6) Aminoimidazole ribotide => 5-Carboxyamino-1-(5-phospho-D-ribosyl)imidazole. ATP + Aminoimidazole ribotide + HCO3- <=> ADP + Orthophosphate + 5-Carboxyamino-1-(5-phospho-D-ribosyl)imidazole (R07404, EC 6.3.4.18). Catalysed by 5-(carboxyamino)imidazole ribonucleotide synthase: purK (RIN69_05940).
7) 5-Carboxyamino-1-(5-phospho-D-ribosyl)imidazole <=> 1-(5-Phospho-D-ribosyl)-5-amino-4-imidazolecarboxylate (R07405, EC 5.4.99.18). Catalysed by 5-(carboxyamino)imidazole ribonucleotide mutase: purE (RIN69_05945).
8) 1-(5-Phospho-D-ribosyl)-5-amino-4-imidazolecarboxylate <=> 1-(5'-Phosphoribosyl)-5-amino-4-(N-succinocarboxamide)-imidazole. ATP + 1-(5-Phospho-D-ribosyl)-5-amino-4-imidazolecarboxylate + L-Aspartate <=> ADP + Orthophosphate + 1-(5'-Phosphoribosyl)-5-amino-4-(N-succinocarboxamide)-imidazole (R04591, EC 6.3.2.6). Catalysed by phosphoribosylaminoimidazole-succinocarboxamide synthase: RIN69_16495.
9) 1-(5'-Phosphoribosyl)-5-amino-4-(N-succinocarboxamide)-imidazole <=> 1-(5'-Phosphoribosyl)-5-amino-4-imidazolecarboxamide. 1-(5'-Phosphoribosyl)-5-amino-4-(N-succinocarboxamide)-imidazole <=> Fumarate + 1-(5'-Phosphoribosyl)-5-amino-4-imidazolecarboxamide (R04559, EC 4.3.2.2). Catalysed by adenylosuccinate lyase: purB (RIN69_09620).
10) 1-(5'-Phosphoribosyl)-5-amino-4-imidazolecarboxamide => 1-(5'-Phosphoribosyl)-5-formamido-4-imidazolecarboxamide. 10-Formyltetrahydrofolate + 1-(5'-Phosphoribosyl)-5-amino-4-imidazolecarboxamide <=> Tetrahydrofolate + 1-(5'-Phosphoribosyl)-5-formamido-4-imidazolecarboxamide (R04560, EC 2.1.2.3). Catalysed by phosphoribosylaminoimidazolecarboxamide formyltransferase / IMP cyclohydrolase: purH (RIN69_20880).
11) 1-(5'-Phosphoribosyl)-5-formamido-4-imidazolecarboxamide <=> IMP. IMP + H2O <=> 1-(5'-Phosphoribosyl)-5-formamido-4-imidazolecarboxamide (R01127, EC 3.5.4.10). Catalysed by phosphoribosylaminoimidazolecarboxamide formyltransferase / IMP cyclohydrolase: purH.

[Adenine ribonucleotide degradation, AMP => Urate (module M00958, complete in this genome)]
1) AMP => IMP. Reaction R00181. No gene is listed for this step.
2) IMP => Inosine. IMP + H2O <=> Inosine + Orthophosphate (R01126, EC 3.1.3.5, 3.1.3.-). Catalysed by 5'-nucleotidase: RIN69_06885; 5'/3'-nucleotidase: surE (RIN69_17705); 5'-nucleotidase / UDP-sugar diphosphatase: ushA (RIN69_05860); GMP/IMP 5'-nucleotidase: yrfG (RIN69_01600).
3) From the substrate of step 1: AMP => Adenosine. AMP + H2O <=> Adenosine + Orthophosphate (R00183, EC 3.1.3.5). Catalysed by 5'-nucleotidase: RIN69_06885; 5'/3'-nucleotidase: surE; 5'-nucleotidase / UDP-sugar diphosphatase: ushA.
4) Adenosine => Inosine. Adenosine + H2O <=> Inosine + Ammonia (R01560, EC 3.5.4.4). Catalysed by adenosine deaminase: add (RIN69_11055); purine-nucleoside/S-methyl-5'-thioadenosine phosphorylase / adenosine deaminase: yfiH (RIN69_17455), RIN69_19380.
5) Inosine <=> Hypoxanthine. Inosine + Orthophosphate <=> Hypoxanthine + alpha-D-Ribose 1-phosphate (R01863, EC 2.4.2.1). Catalysed by purine-nucleoside phosphorylase: deoD (RIN69_03345); purine-nucleoside/S-methyl-5'-thioadenosine phosphorylase / adenosine deaminase: yfiH, RIN69_19380; purine/pyrimidine-nucleoside phosphorylase: ppnP (RIN69_05395).
6) Hypoxanthine => Xanthine. Hypoxanthine + NAD+ + H2O <=> Xanthine + NADH + H+ (R01768, EC 1.17.1.4). Catalysed by xanthine dehydrogenase YagR molybdenum-binding subunit: paoC (RIN69_06435); xanthine dehydrogenase YagS FAD-binding subunit: RIN69_06440; xanthine dehydrogenase small subunit: xdhA (RIN69_11190); xanthine dehydrogenase large subunit: xdhB (RIN69_11195); xanthine dehydrogenase YagT iron-sulfur-binding subunit: paoA (RIN69_06445).
7) Xanthine => Urate. Xanthine + NAD+ + H2O <=> Urate + NADH + H+ (R02103, EC 1.17.1.4). Catalysed by xanthine dehydrogenase YagR molybdenum-binding subunit: paoC; xanthine dehydrogenase YagS FAD-binding subunit: RIN69_06440; xanthine dehydrogenase small subunit: xdhA; xanthine dehydrogenase large subunit: xdhB; xanthine dehydrogenase YagT iron-sulfur-binding subunit: paoA.

[Guanine ribonucleotide biosynthesis, IMP => GDP,GTP (module M00050, complete in this genome)]
1) IMP => Xanthosine 5'-phosphate. IMP + NAD+ + H2O <=> Xanthosine 5'-phosphate + NADH + H+ (R01130, EC 1.1.1.205). Catalysed by IMP dehydrogenase: guaB (RIN69_16675).
2) Xanthosine 5'-phosphate => GMP. ATP + Xanthosine 5'-phosphate + Ammonia <=> AMP + Diphosphate + GMP (R01230, EC 6.3.5.2). Catalysed by GMP synthase (glutamine-hydrolysing): RIN69_09860, guaA (RIN69_16670). Alternatively: ATP + Xanthosine 5'-phosphate + L-Glutamine + H2O <=> AMP + Diphosphate + GMP + L-Glutamate (R01231, EC 6.3.5.2). Catalysed by GMP synthase (glutamine-hydrolysing): RIN69_09860, guaA.
3) GMP <=> GDP. ATP + GMP <=> ADP + GDP (R00332, EC 2.7.4.8). Catalysed by guanylate kinase: gmk (RIN69_21970).
4) GDP <=> GTP. ATP + GDP <=> ADP + GTP (R00330, EC 2.7.4.6). Catalysed by nucleoside-diphosphate kinase: ndk (RIN69_16725).

[Adenine ribonucleotide biosynthesis, IMP => ADP,ATP (module M00049, complete in this genome)]
1) IMP => N6-(1,2-Dicarboxyethyl)-AMP. GTP + IMP + L-Aspartate <=> GDP + Orthophosphate + N6-(1,2-Dicarboxyethyl)-AMP (R01135, EC 6.3.4.4). Catalysed by adenylosuccinate synthase: RIN69_20025.
2) N6-(1,2-Dicarboxyethyl)-AMP => AMP. N6-(1,2-Dicarboxyethyl)-AMP <=> Fumarate + AMP (R01083, EC 4.3.2.2). Catalysed by adenylosuccinate lyase: purB.
3) AMP <=> ADP. ATP + AMP <=> 2 ADP (R00127, EC 2.7.4.3). Catalysed by adenylate kinase: adk (RIN69_05835).
4) ADP <=> ATP. ATP + NDP <=> ADP + Nucleoside triphosphate (R00331, EC 2.7.4.6). Catalysed by nucleoside-diphosphate kinase: ndk.

[Deoxyribonucleotide biosynthesis, ADP/GDP/CDP/UDP => dATP/dGTP/dCTP/dUTP (module M00053, complete in this genome)]
1) ADP => dADP. dADP + Thioredoxin disulfide + H2O <=> Thioredoxin + ADP (R02017, EC 1.17.4.1). Catalysed by ribonucleoside-diphosphate reductase alpha chain: nrdA (RIN69_15465), nrdE (RIN69_17345); ribonucleoside-diphosphate reductase beta chain: nrdB (RIN69_15470), nrdF (RIN69_17350).
2) dADP <=> dATP. ATP + dADP <=> ADP + dATP (R01137, EC 2.7.4.6). Catalysed by nucleoside-diphosphate kinase: ndk.
3) New starting compound: GDP => dGDP. dGDP + Thioredoxin disulfide + H2O <=> GDP + Thioredoxin (R02019, EC 1.17.4.1). Catalysed by ribonucleoside-diphosphate reductase alpha chain: nrdA, nrdE; ribonucleoside-diphosphate reductase beta chain: nrdB, nrdF.
4) dGDP <=> dGTP. ATP + dGDP <=> ADP + dGTP (R01857, EC 2.7.4.6). Catalysed by nucleoside-diphosphate kinase: ndk.
5) New starting compound: CDP => dCDP. dCDP + Thioredoxin disulfide + H2O <=> Thioredoxin + CDP (R02024, EC 1.17.4.1). Catalysed by ribonucleoside-diphosphate reductase alpha chain: nrdA, nrdE; ribonucleoside-diphosphate reductase beta chain: nrdB, nrdF.
6) dCDP => dCTP. ATP + dCDP <=> ADP + dCTP (R02326, EC 2.7.4.6). Catalysed by nucleoside-diphosphate kinase: ndk.
7) New starting compound: UDP => dUDP. dUDP + Thioredoxin disulfide + H2O <=> Thioredoxin + UDP (R02018, EC 1.17.4.1). Catalysed by ribonucleoside-diphosphate reductase alpha chain: nrdA, nrdE; ribonucleoside-diphosphate reductase beta chain: nrdB, nrdF.
8) dUDP => dUTP. ATP + dUDP <=> ADP + dUTP (R02331, EC 2.7.4.6). Catalysed by nucleoside-diphosphate kinase: ndk.

[Guanine ribonucleotide degradation, GMP => Urate (module M00959, complete in this genome)]
1) GMP => Guanosine. GMP + H2O <=> Guanosine + Orthophosphate (R01227, EC 3.1.3.5, 3.1.3.-). Catalysed by 5'-nucleotidase: RIN69_06885; 5'/3'-nucleotidase: surE; 5'-nucleotidase / UDP-sugar diphosphatase: ushA; GMP/IMP 5'-nucleotidase: yrfG.
2) Guanosine <=> Guanine. Guanosine + Orthophosphate <=> Guanine + alpha-D-Ribose 1-phosphate (R02147, EC 2.4.2.1). Catalysed by purine-nucleoside phosphorylase: deoD; purine-nucleoside/S-methyl-5'-thioadenosine phosphorylase / adenosine deaminase: yfiH, RIN69_19380; purine/pyrimidine-nucleoside phosphorylase: ppnP.
3) Guanine => Xanthine. Guanine + H2O <=> Xanthine + Ammonia (R01676, EC 3.5.4.3). Catalysed by guanine deaminase: guaD (RIN69_11185).
4) Xanthine => Urate. Reaction R02103 (paoC, RIN69_06440, xdhA, xdhB, paoA), as in step 7 of module M00958.

[Purine degradation, xanthine => urea (module M00546, partly present)]
1) Xanthine => Urate. Reaction R02103 (paoC, RIN69_06440, xdhA, xdhB, paoA), as in step 7 of module M00958.
2) Urate => 5-Hydroxyisourate. Urate + NADH + H+ + Oxygen <=> 5-Hydroxyisourate + NAD+ + H2O (R09514, EC 1.14.13.113). Catalysed by FAD-dependent urate hydroxylase: hpxO (RIN69_11215).
3) 5-Hydroxyisourate => 5-Hydroxy-2-oxo-4-ureido-2,5-dihydro-1H-imidazole-5-carboxylate. 5-Hydroxyisourate + H2O <=> 5-Hydroxy-2-oxo-4-ureido-2,5-dihydro-1H-imidazole-5-carboxylate (R06601, EC 3.5.2.17). Catalysed by 5-hydroxyisourate hydrolase: uraH (RIN69_04905), uraH (RIN69_20965).
4) 5-Hydroxy-2-oxo-4-ureido-2,5-dihydro-1H-imidazole-5-carboxylate => (S)-Allantoin. 5-Hydroxy-2-oxo-4-ureido-2,5-dihydro-1H-imidazole-5-carboxylate <=> (S)-Allantoin + CO2 (R06604, EC 4.1.1.97). Catalysed by 2-oxo-4-hydroxy-4-carboxy-5-ureidoimidazoline decarboxylase: uraD (RIN69_04900).
5) (S)-Allantoin <=> Allantoate. (S)-Allantoin + H2O <=> Allantoate (R02425, EC 3.5.2.5). Catalysed by allantoinase: puuE (RIN69_04840).
6) Allantoate <=> Urea. Reaction R02422. No gene is listed for this step.

[Further reactions]
D-Ribose 5-phosphate => 5-Phospho-alpha-D-ribose 1-diphosphate. ATP + D-Ribose 5-phosphate <=> AMP + 5-Phospho-alpha-D-ribose 1-diphosphate (R01049, EC 2.7.6.1). Catalysed by ribose-phosphate pyrophosphokinase: prs (RIN69_10170).
1-(5'-Phosphoribosyl)-5-amino-4-imidazolecarboxamide <=> 5-Amino-4-imidazolecarboxyamide. 1-(5'-Phosphoribosyl)-5-amino-4-imidazolecarboxamide + Diphosphate <=> 5-Amino-4-imidazolecarboxyamide + 5-Phospho-alpha-D-ribose 1-diphosphate (R04378, EC 2.4.2.7). Catalysed by adenine phosphoribosyltransferase: apt (RIN69_05800).
AMP => Adenine. AMP + H2O <=> Adenine + D-Ribose 5-phosphate (R00182, EC 3.2.2.4). Catalysed by AMP nucleosidase: RIN69_14340; pyrimidine/purine-5'-nucleotide nucleosidase: ppnN (RIN69_17920).
Hypoxanthine => IMP. IMP + Diphosphate <=> Hypoxanthine + 5-Phospho-alpha-D-ribose 1-diphosphate (R01132, EC 2.4.2.8). Catalysed by hypoxanthine phosphoribosyltransferase: hpt (RIN69_04395).
Adenine <=> Deoxyadenosine. Deoxyadenosine + Orthophosphate <=> Adenine + 2-Deoxy-D-ribose 1-phosphate (R02557, EC 2.4.2.1). Catalysed by purine-nucleoside phosphorylase: deoD.
dAMP <=> dADP. ATP + dAMP <=> ADP + dADP (R01547, EC 2.7.4.3). Catalysed by adenylate kinase: adk.
dAMP <=> Deoxyadenosine. dAMP + H2O <=> Deoxyadenosine + Orthophosphate (R02088, EC 3.1.3.5, 3.1.3.89). Catalysed by 5'-nucleotidase: RIN69_06885; 5'/3'-nucleotidase: surE; 5'-deoxynucleotidase: yfbR (RIN69_15590); 5'-nucleotidase / UDP-sugar diphosphatase: ushA.
Deoxyadenosine => Deoxyinosine. Deoxyadenosine + H2O <=> Deoxyinosine + Ammonia (R02556, EC 3.5.4.4). Catalysed by adenosine deaminase: add.
Deoxyinosine <=> Hypoxanthine. Deoxyinosine + Orthophosphate <=> Hypoxanthine + 2-Deoxy-D-ribose 1-phosphate (R02748, EC 2.4.2.1). Catalysed by purine-nucleoside phosphorylase: deoD.
AMP <=> Adenine. AMP + Diphosphate <=> Adenine + 5-Phospho-alpha-D-ribose 1-diphosphate (R00190, EC 2.4.2.7). Catalysed by adenine phosphoribosyltransferase: apt.
Inosine <=> IMP. ATP + Inosine <=> ADP + IMP (R01131, EC 2.7.1.73). Catalysed by inosine kinase: RIN69_05845.
Adenosine <=> Adenine. Adenosine + Orthophosphate <=> Adenine + alpha-D-Ribose 1-phosphate (R01561, EC 2.4.2.1). Catalysed by purine-nucleoside phosphorylase: deoD; purine-nucleoside/S-methyl-5'-thioadenosine phosphorylase / adenosine deaminase: yfiH, RIN69_19380; purine/pyrimidine-nucleoside phosphorylase: ppnP.
Xanthine => Xanthosine 5'-phosphate. Xanthosine 5'-phosphate + Diphosphate <=> Xanthine + 5-Phospho-alpha-D-ribose 1-diphosphate (R02142, EC 2.4.2.22, 2.4.2.8). Catalysed by hypoxanthine phosphoribosyltransferase: hpt; xanthine phosphoribosyltransferase: gpt (RIN69_05015).
Xanthosine 5'-phosphate => Xanthosine. Xanthosine 5'-phosphate + H2O <=> Xanthosine + Orthophosphate (R02719, EC 3.1.3.5). Catalysed by 5'-nucleotidase: RIN69_06885; 5'/3'-nucleotidase: surE; 5'-nucleotidase / UDP-sugar diphosphatase: ushA.
Xanthosine <=> Xanthine. Xanthosine + Orthophosphate <=> Xanthine + alpha-D-Ribose 1-phosphate (R02297, EC 2.4.2.1). Catalysed by purine-nucleoside phosphorylase: deoD; purine/pyrimidine-nucleoside phosphorylase: ppnP.
(S)-Allantoin <=> (R)(-)-Allantoin (R03925, EC 5.1.99.3). Catalysed by allantoin racemase: hpxA (RIN69_04835).
Allantoate => (S)-Ureidoglycine. Allantoate + H2O <=> (S)-Ureidoglycine + Ammonia + CO2 (R02423, EC 3.5.3.9). Catalysed by allantoate deiminase: hpxK (RIN69_04895).
Urea => HCO3- + Ammonia. Urea + 2 H2O <=> HCO3- + 2 Ammonia (R13420, EC 3.5.1.5). Catalysed by urease subunit alpha: RIN69_06265; urease subunit beta: RIN69_06270; urease subunit gamma: RIN69_06275.
Oxalureate => Oxamate + Carbamoyl phosphate. Carbamoyl phosphate + Oxamate <=> Orthophosphate + Oxalureate (R02937, EC 2.1.3.5). Catalysed by oxamate carbamoyltransferase: RIN69_04850.
Oxamate => Oxalate + Ammonia. Oxamate + H2O <=> Oxalate + Ammonia (R11617, EC 3.5.1.126). Catalysed by oxamate amidohydrolase: RIN69_04860.
(S)-Ureidoglycine => Glycine + Oxalureate. (S)-Ureidoglycine + Glyoxylate <=> Glycine + Oxalureate (R10908, EC 2.6.1.112). Catalysed by (S)-ureidoglycine---glyoxylate transaminase: RIN69_04890.
P1,P4-Bis(5'-adenosyl)tetraphosphate => ADP. P1,P4-Bis(5'-adenosyl)tetraphosphate + H2O <=> 2 ADP (R00125, EC 3.6.1.41). Catalysed by bis(5'-nucleosyl)-tetraphosphatase (symmetrical): apaH (RIN69_03945).
ATP => AMP. ATP + H2O <=> AMP + Diphosphate (R00087, EC 3.6.1.9). Catalysed by nucleoside triphosphate diphosphatase: mazG (RIN69_17835).
ATP => 3',5'-Cyclic AMP. ATP <=> 3',5'-Cyclic AMP + Diphosphate (R00089, EC 4.6.1.1). Catalysed by adenylate cyclase, class 1: RIN69_21310.
3',5'-Cyclic AMP => AMP. 3',5'-Cyclic AMP + H2O <=> AMP (R00191, EC 3.1.4.53). Catalysed by 3',5'-cyclic-AMP phosphodiesterase: cpdA (RIN69_18990).
ATP => dATP. ATP + Formate <=> dATP + CO2 + H2O (R11634, EC 1.1.98.6). Catalysed by ribonucleoside-triphosphate reductase (formate): nrdD (RIN69_02695).
GMP => IMP. IMP + Ammonia + NADP+ <=> GMP + NADPH + H+ (R01134, EC 1.7.1.7). Catalysed by GMP reductase: RIN69_04200.
GMP <=> Guanosine. ATP + Guanosine <=> ADP + GMP (R01228, EC 2.7.1.73). Catalysed by inosine kinase: RIN69_05845.
Guanine => GMP. GMP + Diphosphate <=> Guanine + 5-Phospho-alpha-D-ribose 1-diphosphate (R01229, EC 2.4.2.22, 2.4.2.8). Catalysed by hypoxanthine phosphoribosyltransferase: hpt; xanthine phosphoribosyltransferase: gpt.
dGTP => dGMP. dGTP + H2O <=> dGMP + Diphosphate (R01855, EC 3.6.1.-). Catalysed by XTP/dITP diphosphohydrolase: RIN69_18505.
dGMP <=> Deoxyguanosine. dGMP + H2O <=> Deoxyguanosine + Orthophosphate (R01968, EC 3.1.3.5, 3.1.3.89). Catalysed by 5'-nucleotidase: RIN69_06885; 5'/3'-nucleotidase: surE; 5'-deoxynucleotidase: yfbR; 5'-nucleotidase / UDP-sugar diphosphatase: ushA.
dGMP <=> dGDP. ATP + dGMP <=> ADP + dGDP (R02090, EC 2.7.4.8). Catalysed by guanylate kinase: gmk.
N6-Succino-2-amino-2'-deoxyadenylate => dZMP. N6-Succino-2-amino-2'-deoxyadenylate <=> dZMP + Fumarate (R12851, EC 4.3.2.2). Catalysed by adenylosuccinate lyase: purB.
dZMP => dZDP. dZMP + ATP <=> dZDP + ADP (R12852, EC 2.7.4.8). Catalysed by guanylate kinase: gmk.
dZDP => dZTP. dZDP + ATP <=> dZTP + ADP (R12853, EC 2.7.4.6). Catalysed by nucleoside-diphosphate kinase: ndk.
Deoxyguanosine <=> Guanine. Deoxyguanosine + Orthophosphate <=> Guanine + 2-Deoxy-D-ribose 1-phosphate (R01969, EC 2.4.2.1). Catalysed by purine-nucleoside phosphorylase: deoD.
dGTP => Deoxyguanosine. dGTP + H2O <=> Deoxyguanosine + Triphosphate (R01856, EC 3.1.5.1). Catalysed by dGTPase: dgt (RIN69_04510).
GTP => GMP. GTP + H2O <=> GMP + Diphosphate (R00426, EC 3.6.1.9). Catalysed by nucleoside triphosphate diphosphatase: mazG.
GTP => Guanosine 3'-diphosphate 5'-triphosphate. ATP + GTP <=> AMP + Guanosine 3'-diphosphate 5'-triphosphate (R00429, EC 2.7.6.5). Catalysed by GTP pyrophosphokinase: relA (RIN69_17840); GTP diphosphokinase / guanosine-3',5'-bis(diphosphate) 3'-diphosphatase: spoT (RIN69_21980).
Guanosine 3'-diphosphate 5'-triphosphate <=> Guanosine 3',5'-bis(diphosphate). Guanosine 3'-diphosphate 5'-triphosphate + H2O <=> Guanosine 3',5'-bis(diphosphate) + Orthophosphate (R03409, EC 3.6.1.11, 3.6.1.40). Catalysed by exopolyphosphatase / guanosine-5'-triphosphate,3'-diphosphate pyrophosphatase: ppx (RIN69_16590), gppA (RIN69_21430).
Guanosine 3',5'-bis(diphosphate) <=> GDP. Guanosine 3',5'-bis(diphosphate) + H2O <=> GDP + Diphosphate (R00336, EC 3.1.7.2). Catalysed by GTP diphosphokinase / guanosine-3',5'-bis(diphosphate) 3'-diphosphatase: spoT.
GTP => 3',5'-Cyclic GMP. GTP <=> 3',5'-Cyclic GMP + Diphosphate (R00434, EC 4.6.1.1). Catalysed by adenylate cyclase, class 1: RIN69_21310.
GTP => dGTP. GTP + Formate <=> dGTP + CO2 + H2O (R11633, EC 1.1.98.6). Catalysed by ribonucleoside-triphosphate reductase (formate): nrdD.
ITP => IDP. ITP + H2O <=> IDP + Orthophosphate (R00719, EC 3.6.1.73). Catalysed by inosine/xanthosine triphosphatase: yjjX (RIN69_03505).
IDP <=> ITP. ATP + IDP <=> ADP + ITP (R00722, EC 2.7.4.6). Catalysed by nucleoside-diphosphate kinase: ndk.
ITP => IMP. ITP + H2O <=> IMP + Diphosphate (R00720, EC 3.6.1.66). Catalysed by XTP/dITP diphosphohydrolase: RIN69_18505; nucleoside triphosphate diphosphatase: mazG.
ADP-ribose => D-Ribose 5-phosphate. ADP-ribose + H2O <=> AMP + D-Ribose 5-phosphate (R01054, EC 3.6.1.13, 3.6.1.-). Catalysed by ADP-ribose diphosphatase: nudF (RIN69_19000); ADP compounds hydrolase: nudE (RIN69_01610).
alpha-D-Ribose 1-phosphate <=> D-Ribose 5-phosphate (R01057, EC 5.4.2.2, 5.4.2.7). Catalysed by phosphoglucomutase: pgm (RIN69_06945); phosphopentomutase: deoB (RIN69_03340).
XTP => Xanthosine 5'-phosphate. XTP + H2O <=> Xanthosine 5'-phosphate + Diphosphate (R02720, EC 3.6.1.66). Catalysed by XTP/dITP diphosphohydrolase: RIN69_18505.
dIDP <=> dITP. ATP + dIDP <=> ADP + dITP (R03530, EC 2.7.4.6). Catalysed by nucleoside-diphosphate kinase: ndk.
dITP => 2'-Deoxyinosine 5'-phosphate. dITP + H2O <=> 2'-Deoxyinosine 5'-phosphate + Diphosphate (R03531, EC 3.6.1.66). Catalysed by XTP/dITP diphosphohydrolase: RIN69_18505.
2',3'-Cyclic AMP => 3'-AMP. 2',3'-Cyclic AMP + H2O <=> 3'-AMP (R03537, EC 3.1.4.16). Catalysed by 2',3'-cyclic-nucleotide 2'-phosphodiesterase / 3'-nucleotidase: RIN69_19945.
3'-AMP => Adenosine. 3'-AMP + H2O <=> Adenosine + Orthophosphate (R01562, EC 3.1.3.6). Catalysed by 2',3'-cyclic-nucleotide 2'-phosphodiesterase / 3'-nucleotidase: RIN69_19945; 5'/3'-nucleotidase: surE.
2',3'-Cyclic GMP => Guanosine 3'-phosphate. 2',3'-Cyclic GMP + H2O <=> Guanosine 3'-phosphate (R05135, EC 3.1.4.16). Catalysed by 2',3'-cyclic-nucleotide 2'-phosphodiesterase / 3'-nucleotidase: RIN69_19945.
Guanosine 3'-phosphate => Guanosine. Guanosine 3'-phosphate + H2O <=> Guanosine + Orthophosphate (R02148, EC 3.1.3.6). Catalysed by 2',3'-cyclic-nucleotide 2'-phosphodiesterase / 3'-nucleotidase: RIN69_19945; 5'/3'-nucleotidase: surE.
Sulfate => Adenylyl sulfate. ATP + Sulfate <=> Diphosphate + Adenylyl sulfate (R00529, EC 2.7.7.4). Catalysed by sulfate adenylyltransferase subunit 1: cysN (RIN69_17755); sulfate adenylyltransferase subunit 2: cysD (RIN69_17760).
Adenylyl sulfate => 3'-Phosphoadenylyl sulfate. ATP + Adenylyl sulfate <=> ADP + 3'-Phosphoadenylyl sulfate (R00509, EC 2.7.1.25). Catalysed by adenylylsulfate kinase: cysC (RIN69_17750).

[Modules complete in this genome]
De novo purine biosynthesis, PRPP + glutamine => IMP (M00048)
Adenine ribonucleotide biosynthesis, IMP => ADP,ATP (M00049)
Guanine ribonucleotide biosynthesis, IMP => GDP,GTP (M00050)
Deoxyribonucleotide biosynthesis, ADP/GDP/CDP/UDP => dATP/dGTP/dCTP/dUTP (M00053)
PRPP biosynthesis, ribose-5P => PRPP (M00005)
Guanine ribonucleotide degradation, GMP => Urate (M00959)
Adenine ribonucleotide degradation, AMP => Urate (M00958)
